CRISPR-Cas system in Pseudoleptotrichia goodfellowii JCM16774

Genome GCF_007990505.1 (Fusobacteriota); 10 of 46 orthologous groups present.

- Cas3, CRISPR-Cas type I system-associated endonuclease/helicase Cas3 (COG1203): FVE72_RS04725 (WP_026737451.1, 813 aa)
- Csm3, CRISPR-Cas system type III CSM-effector complex subunit Csm3, RAMP superfamily Cas7 group (COG1337): FVE72_RS09180 (WP_006807754.1, 229 aa)
- Cas2, CRISPR/Cas system-associated endoribonuclease Cas2 (COG1343): FVE72_RS04740 (WP_006806652.1, 92 aa)
- Cas10, CRISPR/Cas system-associated protein Cas10, large subunit of type III CRISPR-Cas systems, contains HD superfamily nuclease domain (COG1353): FVE72_RS09185 (WP_006807738.1, 660 aa)
- Cas4, CRISPR/Cas system-associated exonuclease Cas4, RecB family (COG1468): FVE72_RS04730 (WP_232049484.1, 174 aa)
- Cas1, CRISPR-Cas system-associated integrase Cas1 (COG1518): FVE72_RS04735 (WP_026737453.1, 330 aa)
- Cas6, CRISPR/Cas system endoribonuclease Cas6, RAMP superfamily (COG1583): FVE72_RS04705 (WP_026737447.1, 242 aa)
- Cas5, CRISPR/Cas system-associated protein Cas5, RAMP superfamily (COG1688): FVE72_RS04720 (WP_232049483.1, 255 aa)
- Cas7, CRISPR-Cas system type I effector complex subunit Cas7,  RAMP superfamily (COG1857): FVE72_RS04715 (WP_026737449.1, 296 aa)
- Cas8b2, CRISPR-Cas system type I-B effector complex large subunit Cas8b2 (COG5939): FVE72_RS04710 (WP_026737448.1, 582 aa)
Not found in this genome: Csm5 (COG1332), Cmr4 (COG1336), Cmr1 (COG1367), Csm2 (COG1421), Csx1 (COG1517), Csm4 (COG1567), Cmr6 (COG1604), Cmr3 (COG1769), Cas3 (COG2254), Cmr5 (COG3337), Csa3 (COG3415), Cas9 (COG3513), Cas7 (COG3649), Csm6 (COG4006), Cas4 (COG4343), Cas6a (COG5551), Cas10d (COG5930), Cas12a (COG5931), Cas3f (COG5932), Cas5f (COG5933), Cas6e (COG5934), Cas6f (COG5935), Cas7f (COG5936), Cas8a4 (COG5937), Cas8b1 (COG5938), Cas8b3 (COG5940), Cas8c (COG5941), Cas8e (COG5942), Cas8f (COG5943), Cas8g1 (COG5944), Csb1gr7 (COG5945), Csb5gr5 (COG5946), Csc1gr5 (COG5947), Csc2gr7 (COG5948), Cse2gr11 (COG5949), Csx10gr5 (COG5950)
